16S rRNA modification in Kytococcus sedentarius DSM 20547

Genome GCF_000023925.1 (Actinomycetota); 11 of 16 orthologous groups present.

- RsmA, 16S rRNA A1518 and A1519 N6-dimethyltransferase RsmA/KsgA/DIM1 (COG0030; EC 2.1.1.182): KSED_RS01630 (WP_237699551.1, 299 aa), KSED_RS04570 (WP_041290861.1, 254 aa), KSED_RS08750 (WP_308699659.1, 283 aa)
- RsmB, 16S rRNA C967 or C1407 C5-methylase, RsmB/RsmF family (COG0144; EC 2.1.1.176): KSED_RS06235 (WP_015779255.1, 502 aa)
- RsmC, 16S rRNA G1207 or 23S rRNA G1835 methylase RsmC/RlmG (COG2813; EC 2.1.1.172;EC 2.1.1.174): KSED_RS08580 (WP_015779706.1, 227 aa)
- RsmD, 16S rRNA G966 N2-methylase RsmD (COG0742; EC 2.1.1.171): KSED_RS05285 (WP_015779070.1, 202 aa)
- RsmE, 16S rRNA U1498 N3-methylase RsmE (COG1385; EC 2.1.1.193): KSED_RS05720 (WP_015779155.1, 253 aa)
- RsmG, 16S rRNA G527 N7-methylase RsmG (COG0357; EC 2.1.1.170): KSED_RS13180 (WP_237699543.1, 234 aa)
- RmsH, 16S rRNA C1402 N4-methylase RsmH (COG0275; EC 2.1.1.199): KSED_RS08150 (WP_015779624.1, 335 aa)
- RsmI, 16S rRNA C1402 (ribose-2'-O) methylase RsmI (COG0313; EC 2.1.1.198): KSED_RS01585 (WP_012801825.1, 278 aa)
- RimM, 16S rRNA maturation factor RimM (COG0806): KSED_RS05400 (WP_015779091.1, 182 aa)
- RsuA, 16S rRNA U516 or 23S rRNA U2605 pseudouridylate synthase RsuA (COG1187; EC 5.4.99.19): KSED_RS07415 (WP_015779484.1, 284 aa)
- YbeY, 16S rRNA maturation RNase YbeY (COG0319): KSED_RS05735 (WP_015779158.1, 166 aa)
Not found in this genome: IMP4 (COG2136), Nop10 (COG2260), Tsr3 (COG2042), GAR1 (COG3277), RlmE (COG0293)
